# mitochondrial protein import pathway

Organism: Ictidomys tridecemlineatus
Source: Rat Genome Database Pathway Ontology annotations
Evidence codes: ISO sequence orthology

Mitochondria are essential organelles that provide most of the ATP fuel for the cell, are the site of several important metabolic pathways and play essential roles in calcium storage, signaling and apoptosis. Of the many proteins involved, only 13 are encoded in the mammalian mitochondrial DNA. The remaining ~99% of mitochondrial proteins are translocated from the cytosol via a complex, multicomponent pathway system. Mitochondria-encoded proteins are translocated from the mitochondrial matrix into the inner mitochondrial membrane by a single system.

Genes annotated directly (7):
- Apoo (apolipoprotein O): contributes to, ISO PMID:23109542
- Apool (apolipoprotein O like): contributes to, ISO PMID:23109542
- Chchd3 (coiled-coil-helix-coiled-coil-helix domain containing 3): contributes to, ISO PMID:23109542
- Chchd6 (coiled-coil-helix-coiled-coil-helix domain containing 6): contributes to, ISO PMID:23109542
- Immt (inner membrane mitochondrial protein): contributes to, ISO PMID:23109542
- Micos10 (mitochondrial contact site and cristae organizing system subunit 10): contributes to, ISO PMID:23109542
- Oxa1l (OXA1L mitochondrial inner membrane insertase): ISO PMID:25633533

Further genes annotated to more specific terms (36):
- Chchd4 (coiled-coil-helix-coiled-coil-helix domain containing 4)
- Dnajc19 (DnaJ heat shock protein family (Hsp40) member C19)
- Gfer (growth factor, augmenter of liver regeneration)
- Grpel1 (GrpE like 1, mitochondrial)
- Grpel2 (GrpE like 2, mitochondrial)
- Hspa9 (heat shock protein family A (Hsp70) member 9)
- Immp1l (inner mitochondrial membrane peptidase subunit 1)
- Immp2l (inner mitochondrial membrane peptidase subunit 2)
- LOC101958632 (mitochondrial import inner membrane translocase subunit Tim23)
- Mipep (mitochondrial intermediate peptidase)
- Mtx1 (metaxin 1)
- Mtx2 (metaxin 2)
- Pam16 (presequence translocase associated motor 16)
- Pmpca (peptidase, mitochondrial processing subunit alpha)
- Pmpcb (peptidase, mitochondrial processing subunit beta)
- Romo1 (reactive oxygen species modulator 1)
- Samm50 (SAMM50 sorting and assembly machinery component)
- Timm10 (translocase of inner mitochondrial membrane 10)
- Timm10b (translocase of inner mitochondrial membrane 10B)
- Timm13 (translocase of inner mitochondrial membrane 13)
- Timm17a (translocase of inner mitochondrial membrane 17A)
- Timm21 (translocase of inner mitochondrial membrane 21)
- Timm22 (translocase of inner mitochondrial membrane 22)
- Timm44 (translocase of inner mitochondrial membrane 44)
- Timm50 (translocase of inner mitochondrial membrane 50)
- Timm8a (translocase of inner mitochondrial membrane 8A)
- Timm8b (translocase of inner mitochondrial membrane 8 homolog B)
- Timm9 (translocase of inner mitochondrial membrane 9)
- Tomm20 (translocase of outer mitochondrial membrane 20)
- Tomm22 (translocase of outer mitochondrial membrane 22)
- Tomm40 (translocase of outer mitochondrial membrane 40)
- Tomm5 (translocase of outer mitochondrial membrane 5)
- Tomm6 (translocase of outer mitochondrial membrane 6)
- Tomm7 (translocase of outer mitochondrial membrane 7)
- Tomm70 (translocase of outer mitochondrial membrane 70)
- Xpnpep3 (X-prolyl aminopeptidase 3)

Identifier: PW:0001962
Parent terms: is a protein transport pathway; part of mitochondria homeostasis pathway
Child terms with annotated genes: presequence pathway of mitochondrial protein import (24); carrier pathway of mitochondrial protein import (11); intermembrane space assembly pathway of mitochondrial protein import (3); beta-barrel pathway of mitochondrial protein import (15); alpha-helical insertion pathway of mitochondrial protein import (1)
